MapMan bin: Photosynthesis > photophosphorylation > photosystem II > PS-II complex > reaction center complex > component PsbI
Species: Lupinus albus
Database: MapMan bin assignment (PLAZA 5.0)
Identifier: 1.1.1.2.1.6
Parent bin: Photosynthesis > photophosphorylation > photosystem II > PS-II complex > reaction center complex

Genes assigned to this bin (2):
- Lalb_Chr07g0192881
- Lalb_Chr20g0115451
